EMBL GEMs Roseibaca calidilacus HL 91: Glycine, serine and threonine metabolism
Organism: Roseibaca calidilacus HL 91
3 reactions and 1 gene.
The model file names no subsystems; reactions are grouped by the subsystem or pathway that their identifiers have in BiGG, VMH, KEGG or MetaCyc, so a group may be only a fragment of its pathway.

- Betaine aldehyde + H2O + NAD+ → Glycine betaine + 2 H+ + NADH in the cytosol. Betaine-aldehyde dehydrogenase (EC 1.2.1.8), encoded by WP_072245217.1.
- Glycine + H+ + Lipoylprotein → CO2 + S Aminomethyldihydrolipoylprotein in the cytosol. Glycine-cleavage complex (EC 1.4.4.2), no gene assigned.
- NAD+ + Dihydrolipoyl carrier protein LarG → H+ + NADH + Lipoyl carrier protein LarG in the cytosol. Dihydrolipoamide dehydrogenase, no gene assigned.